Nitrotoluene degradation - Azospirillum doebereinerae
KEGG pathway adj00633
Organism: Azospirillum doebereinerae (Prokaryotes > Bacteria > Alphaproteobacteria > Azospirillum)
Derived from the reference map by orthology, which does not show that the pathway is active here.
Class: Metabolism > Xenobiotics biodegradation and metabolism

## Reactions
Trinitrotoluene => 4-Hydroxylamino-2,6-dinitrotoluene. Trinitrotoluene + 2 NADPH + 2 H+ <=> 4-Hydroxylamino-2,6-dinitrotoluene + 2 NADP+ + H2O (R08014, EC 1.-.-.-). Catalysed by N-ethylmaleimide reductase: ACIU1J_00625, ACIU1J_01320, ACIU1J_30910.
2,4-Diamino-6-nitrotoluene <=> 2,4-Diamino-6-hydroxylaminotoluene (R08034, EC 1.12.99.6). Catalysed by hydrogenase large subunit: ACIU1J_22410; hydrogenase small subunit: ACIU1J_22415; uptake hydrogenase small subunit: ACIU1J_25705; uptake hydrogenase large subunit: ACIU1J_25710.
Trinitrotoluene => 4-Hydroxylamino-2,6-dinitrotoluene. Trinitrotoluene + 2 NADH + 2 H+ <=> 4-Hydroxylamino-2,6-dinitrotoluene + 2 NAD+ + H2O (R08017, EC 1.-.-.-). Catalysed by N-ethylmaleimide reductase: ACIU1J_00625, ACIU1J_01320, ACIU1J_30910.
Trinitrotoluene => 2-Hydroxylamino-4,6-dinitrotoluene. Trinitrotoluene + 2 NADH + 2 H+ <=> 2-Hydroxylamino-4,6-dinitrotoluene + 2 NAD+ + H2O (R08042, EC 1.-.-.-). Catalysed by N-ethylmaleimide reductase: ACIU1J_00625, ACIU1J_01320, ACIU1J_30910.
